# Solute transport > channels > MCU calcium uniporter complex > channel component MCU

Organism: Glycine max
Source: MapMan bin assignment (MapMan store resource 533)

Genes assigned to this bin (11):
- LOC100780083 (calcium uniporter protein 6, mitochondrial)
- LOC100784357 (calcium uniporter protein 6, mitochondrial)
- LOC100785566 (calcium uniporter protein 2, mitochondrial)
- LOC100788407 (calcium uniporter protein 5, mitochondrial)
- LOC100803689 (calcium uniporter protein 5, mitochondrial)
- LOC100807242 (calcium uniporter protein 4, mitochondrial)
- LOC100808882 (calcium uniporter protein 4, mitochondrial)
- LOC100809065 (calcium uniporter protein 2, mitochondrial)
- LOC100809427 (calcium uniporter protein 4, mitochondrial)
- LOC100814253 (calcium uniporter protein 2, mitochondrial)
- LOC100815180 (calcium uniporter protein 2, mitochondrial)

Identifier: 24.3.15.1
Parent bin: Solute transport > channels > MCU calcium uniporter complex
